KDO(2)-lipid A biosynthesis in Xylella fastidiosa M23

Class: Glycolipid biosynthesis. Proteins placed by automatic annotation (unreviewed entries).

Sub-pathway: KDO(2)-lipid A from CMP-3-deoxy-D-manno-octulosonate and lipid IV(A)
Step 3 of 4: Kdo2-lipid IVA acyltransferase (EC 2.3.1.241). Genes: lpxL (XfasM23_0070, B2I6A3)
  an alpha-Kdo-(2->4)-alpha-Kdo-(2->6)-lipid IVA + a fatty acyl-[ACP] = an alpha-Kdo-(2->4)-alpha-Kdo-(2->6)-(acyl)-lipid IVA + holo-[ACP] [RHEA:69396]
